Organism: Allorhodopirellula solitaria. Proteins placed by automatic annotation (unreviewed entries).

Sub-pathway: L-seryl-tRNA(Sec) from L-serine and tRNA(Sec)
Step 1 of 1: serine--tRNA ligase (EC 6.1.1.11). Genes: serS (CA85_17420, A0A5C5YE06)
  tRNA(Ser) + L-serine + ATP = L-seryl-tRNA(Ser) + AMP + diphosphate + H(+) [RHEA:12292]
  tRNA(Sec) + L-serine + ATP = L-seryl-tRNA(Sec) + AMP + diphosphate + H(+) [RHEA:42580]

Pathway: selenocysteinyl-tRNA(Sec) biosynthesis (aminoacyl-trna biosynthesis) in Allorhodopirellula solitaria.
